Organism: Martelella lutilitoris. Proteins placed by automatic annotation (unreviewed entries).

Other members. Genes: FF124_17225 (A0A5C4JNM6)

Pathway: nitrate reduction (assimilation) (nitrogen metabolism) in Martelella lutilitoris.
